# Dnm2
Organism: Mus musculus (translated from human by orthology)
Identifier: P39054
Protein name: Dynamin-2

Regulation collected from pathway and interaction resources:
- Snx9 (Sorting nexin-9) activates Dnm2 [BioGRID, DOMINO, HINT, HPRD, IntAct, SIGNOR, SPIKE; PMID 18388313, 15703209, 33961781, 35271311, 15299020, 27107012]
- Src (Proto-oncogene tyrosine-protein kinase Src) activates (majority of sources) or inhibits Dnm2 [Adhesome, BioGRID, DOMINO, HPRD, Lit-BM-17, PhosphoPoint, PhosphoSite, REACH, SIGNOR, SPIKE, Sparser; PMID 15834155, 21411625, 33113375, 25372749, 32457704]
- Abl1 (Tyrosine-protein kinase ABL1) activates Dnm2 [Adhesome, DOMINO, SPIKE; PMID 17474147, 19833721, 20841568]
- Cdk1 (Cyclin-dependent kinase 1) acts on Dnm2 [HPRD, PhosphoPoint, PhosphoSite, REACH, RLIMS-P, iPTMnet, phosphoELM; PMID 7590285, 21195118, 27725702]
- Cdk2 (Cyclin-dependent kinase 2) acts on Dnm2 [HPRD, PhosphoSite, REACH, iPTMnet, phosphoELM; PMID 20889493, 21195118, 27725702]
- Hck (Tyrosine-protein kinase HCK) acts on Dnm2 [HPRD, PhosphoPoint, SPIKE; PMID 12029088, 17145710]
- Ptk2 (Focal adhesion kinase 1) acts on Dnm2 [Adhesome, HPRD, PhosphoPoint, Wang; PMID 15895076, 7597091]
- Kdr (Vascular endothelial growth factor receptor 2) acts on Dnm2 [HPRD, PhosphoPoint; PMID 16049137]
- Pld1 inhibits Dnm2 [Adhesome, Wang; PMID 16622417]
- Ppp3ca (Protein phosphatase 3 catalytic subunit alpha) acts on Dnm2 [DEPOD, SIGNOR; PMID 20496096]
- Ppp3cb (Serine/threonine-protein phosphatase 2B catalytic subunit beta isoform) acts on Dnm2 [DEPOD, SIGNOR; PMID 20496096]
- Ppp3cc acts on Dnm2 [DEPOD, SIGNOR; PMID 20496096]
- Ppp3r1 (Calcineurin subunit B type 1) acts on Dnm2 [SIGNOR; PMID 20496096]
- Pstpip1 inhibits Dnm2 [SIGNOR; PMID 18480402]
- Signalling regulators without a cited paper, each activates Dnm2: Csnk1e, Nme1 [Wang]
- Signalling regulators without a cited paper, each acts on Dnm2: Lck [PhosphoPoint]
- Foxp3 (Forkhead box protein P3) regulates transcription of Dnm2 [HTRIdb; PMID 20554955]
- Phosphorylation at Tyr231 by Src [PhosphoSite, REACH, SIGNOR, Sparser; PMID 25372749, 32457704]
- Phosphorylation at Tyr597 by Src [PhosphoSite, REACH, SIGNOR; PMID 32457704, 33113375]
- Dephosphorylation at Ser764 by Ppp3cc [SIGNOR; PMID 20496096]; Ppp3cb [SIGNOR; PMID 20496096]; Ppp3ca [SIGNOR; PMID 20496096]; Ppp3cc [SIGNOR; PMID 20496096]; Ppp3r1 [SIGNOR; PMID 20496096]
- Phosphorylation at Ser764 by Cdk1 [HPRD, PhosphoSite, REACH, RLIMS-P, phosphoELM; PMID 21195118, 27725702]; Ppp3cb [SIGNOR; PMID 20496096]; Ppp3ca [SIGNOR; PMID 20496096]; Ppp3cc [SIGNOR; PMID 20496096]; Ppp3r1 [SIGNOR; PMID 20496096]; Cdk2 [HPRD, PhosphoSite, REACH, phosphoELM; PMID 27725702]
- Phosphorylation at Thr766 by Cdk1 [HPRD, PhosphoSite, phosphoELM]
- Binding partners, no direction known: Amph [DOMINO, HINT, HPRD, IntAct, LMPID, Lit-BM-17, SPIKE; PMID 15834155, 16696976, 10542231, 17676042]; App [HINT, InnateDB; PMID 21244100, 21832049]; Bin1 [ELM, HPRD, LMPID; PMID 15483625]; Cav1 [Adhesome, Wang; PMID 15811383]; Cbl [Adhesome, Wang; PMID 15872089]; Crk [Adhesome, DOMINO, SPIKE; PMID 17474147]; Csf2rb [NetPath, Wang; PMID 16556602]; Csf2rb2 [NetPath, Wang; PMID 16556602]; Cttn [Adhesome, DOMINO, HPRD, IntAct, Lit-BM-17, Wang; PMID 11018064, 12419186, 16474900, 16636290]; Dbnl [NetPath, SPIKE; PMID 18453588]; Ddx39b [HPRD, SPIKE; PMID 16169070]; Dnm1 [HINT, IntAct; PMID 33961781, 35271311, 21900206]; Eif3l [HPRD, SPIKE; PMID 16169070]; Fnbp1 [HINT, SPIKE; PMID 15252009, 16418535, 17145710]; Grb2 [Adhesome, DOMINO, HINT, HPRD, IntAct, LMPID, Lit-BM-17, SPIKE, Wang; PMID 15834155, 16696976, 19380743, 8039498, 11746524, 21706016, 33961781, 21988832, 27107012, 7597091]; Il5ra [NetPath, SPIKE, Wang; PMID 16556602]; Itsn1 [DOMINO, HINT, HPRD, IntAct, LMPID, Lit-BM-17, SPIKE; PMID 15834155, 16696976, 21900206]; Jak2 [NetPath, SPIKE, Wang; PMID 16556602]; Lyn [NetPath, SPIKE, Wang; PMID 16556602]; Mphosph6 [HPRD, SPIKE; PMID 15231747, 17145710]; Nck2 [Adhesome, Wang; PMID 10206341]; Pals2 [HPRD, SPIKE; PMID 15231747]; Pfn1 [Adhesome, HPRD, Wang; PMID 12419186, 16319076]; Plcg1 [Adhesome, Wang; PMID 11018064, 8013457]; Ppib [HPRD, SPIKE; PMID 16169070, 16713569]; Sdc4 [Adhesome, Wang; PMID 15694365]; Sh3gl2 [DOMINO, HINT, IntAct, LMPID, Lit-BM-17, SPIKE; PMID 15834155, 16696976, 17257598]; Snx33 [HINT, IntAct; PMID 18353773, 33961781]; Sorbs1 [Adhesome, SPIKE; PMID 19116150]; Wipi2 [SPIKE; PMID 20562859]
- Binding partners, no direction known: Zfand6 [HPRD, SPIKE; PMID 16169070]